# RNA processing > pre-mRNA splicing > spliceosome assembly and disassembly > RNA helicase activities > RNA helicase (Prp2)

Organism: Chara braunii
Source: MapMan bin assignment (PLAZA 5.0)

Genes assigned to this bin (2):
- CBR_g6734
- CBR_g24329

Identifier: 16.2.7.1.5
Parent bin: RNA processing > pre-mRNA splicing > spliceosome assembly and disassembly > RNA helicase activities
